Organism: Vibrio palustris. Proteins placed by automatic annotation (unreviewed entries).

Member: aconitate hydratase (EC 4.2.1.3); 2-methylisocitrate dehydratase (EC 4.2.1.99). Genes: acnB (VPAL9027_03381, A0A1R4B8V1)
  citrate = D-threo-isocitrate [RHEA:10336]
  (2S,3R)-3-hydroxybutane-1,2,3-tricarboxylate = 2-methyl-cis-aconitate + H2O [RHEA:17941]

Pathway: propanoate degradation (organic acid metabolism) in Vibrio palustris.
